Organism: Mus musculus (translated from human by orthology)

Regulation collected from pathway and interaction resources:
Phosphorylation at Thr106 by Lrrk2 [SIGNOR; PMID 21048939]
Phosphorylation at Ser143 by Lrrk2 [SIGNOR; PMID 21048939]
Phosphorylation at Ser228 by Prkaa1 [PhosphoSite]
Phosphorylation at Ser497 by Prkcg [SIGNOR; PMID 25009260]
Phosphorylation at Ser673 by Camk1 [PhosphoSite]
Phosphorylation at Ser740 by Prkcg [SIGNOR; PMID 25009260]
Phosphorylation at Tyr755 by Src [PhosphoSite]

Target: Arhgef7
Identifier: Q9ES28
Protein name: Rho guanine nucleotide exchange factor 7